pseudouridine degradation

Organism: Rosa multiflora
Source: RmultifloraCyc enzyme list, placed on PMN pathways by enzyme name (computationally predicted pathway/genome database)

Reaction steps:
1. pseudouridine + ATP => H+ + pseudouridine 5'-phosphate + ADP (EC 2.7.1.83; PSEUDOURIDINE-KINASE-RXN)
   enzyme: pseudouridine kinase, encoded by RMU_SC0000565.1_G000042, RMU_SC0003785.1_G000022
2. H2O + pseudouridine 5'-phosphate => D-ribofuranose 5-phosphate + uracil (EC 4.2.1.70; RXN0-5398)
   enzyme: pseudouridine-5'-phosphate glycosidase, encoded by RMU_SC0040613.1_G000001, RMU_SSC0000397.1_G000002, RMU_SSC0000397.1_G000006

Genes (5): RMU_SC0000565.1_G000042, RMU_SC0003785.1_G000022, RMU_SC0040613.1_G000001, RMU_SSC0000397.1_G000002, RMU_SSC0000397.1_G000006

Identifier: PWY-6019
Pathway class: Purine Nucleotide Degradation
Evidence in the reference record: computational

Summary (from the reference record of this pathway):
A bewildering number of post-transcriptional modifications are introduced into cellular RNAs by different enzymes [PMID 12581659]. The most abundant post-transcriptional nucleobase modification in cellular RNAs is the isomerization of uridine to pseudouridine, which is carried out by the enzyme pseudouridine synthase in a reaction that does not require any cofactors. In pseudouridine uracil is bound to the to ribose through C5 rather than through N1 as is the case for uridine. The synthase severs the normal glycosidic C-N bond of uridine, flips the uracil moiety along its N3-C6 axis, and forms a glycosidic C-C bond with C5. Pseudouridine is one of few molecules that have a glycosidic C-C bond.

Pseudouridine synthases belong to four different families, which are represented in Escherichia coli by the truA, truB, rluA and rsuA. The only sequence element that is absolutely conserved among the four families of enzymes is a catalytic aspartic acid [PMID 9425056, 11720289, 10428788].

Pseudouridylation is found in organisms from all kingdoms. Mammalian rRNA contains about 100 pseudouridines per ribosome, and tRNAs contain an average of 3 - 4 pseudouridines. While many eukaryotes possess the ability to degrade pseudouridine, mammals appear to have lost this ability, and pseudouridine is excreted in their urine.

Pseudouridine has been shown to serve as a source of uracil for a strain of Escherichia coli that is deficient in pyrimidine synthesis [PMID 4882030]. It was shown that pseudouridine was first phosphorylated by a kinase to pseudouridine 5'-phosphate [PMID 4334133], followed by hydrolysis to D-ribose 5-phosphate and uracil [PMID 4912525]. The genes encoding these two enzymes have been discovered in Escherichia coli UTI89, a uropathogenic strain [PMID 18591240]. The genes were cloned, and the enzymes were purified and characterized, conforming the proposed function.

Similar genes were found in the genomes of many bacteria and almost all eukaryotes [PMID 18591240].
